Organism: Saccharum spontaneum
Source: MapMan bin assignment (PLAZA 5.0)

Genes assigned to this bin (3):
- Sspon.08G0010500-1A
- Sspon.08G0010500-2B
- Sspon.08G0010500-3D

MapMan bin: Protein translocation > endoplasmic reticulum > co-translational insertion system > SRP (signal recognition particle) complex > component SRP9
Identifier: 23.3.1.1.3
Parent bin: Protein translocation > endoplasmic reticulum > co-translational insertion system > SRP (signal recognition particle) complex
